# Pinene, camphor and geraniol degradation - Shewanella sp. FDAARGOS_354
KEGG pathway shf00907
Organism: Shewanella sp. FDAARGOS_354 (Prokaryotes > Bacteria > other Gammaproteobacteria > Shewanella)
Projected from a reference pathway through KEGG orthologs, so not all of it need apply to this organism.
Class: Metabolism > Metabolism of terpenoids and polyketides

## Reactions
* 3-Hydroxy-3-(4-methylpent-3-en-1-yl)glutaryl-CoA => 7-Methyl-3-oxo-6-octenoyl-CoA. 3-Hydroxy-3-(4-methylpent-3-en-1-yl)glutaryl-CoA <=> 7-Methyl-3-oxo-6-octenoyl-CoA + Acetate (R08090, EC 4.1.3.4). Catalysed by hydroxymethylglutaryl-CoA lyase: CEQ32_06790.
* 7-Methyl-3-oxo-6-octenoyl-CoA => 5-Methylhex-4-enoyl-CoA. 7-Methyl-3-oxo-6-octenoyl-CoA + CoA <=> 5-Methylhex-4-enoyl-CoA + Acetyl-CoA (R08091, EC 2.3.1.16). Catalysed by acetyl-CoA acyltransferase: fadI (CEQ32_01390), CEQ32_16325.
* (2E)-5-Methylhexa-2,4-dienoyl-CoA => 3-Hydroxy-5-methylhex-4-enoyl-CoA. (2E)-5-Methylhexa-2,4-dienoyl-CoA + H2O <=> 3-Hydroxy-5-methylhex-4-enoyl-CoA (R08093, EC 4.2.1.17). Catalysed by 3-hydroxyacyl-CoA dehydrogenase / enoyl-CoA hydratase / 3-hydroxybutyryl-CoA epimerase: fadJ (CEQ32_01395); 3-hydroxyacyl-CoA dehydrogenase / enoyl-CoA hydratase / 3-hydroxybutyryl-CoA epimerase / enoyl-CoA isomerase: fadB (CEQ32_16330).
* 3-Hydroxy-5-methylhex-4-enoyl-CoA => 5-Methyl-3-oxo-4-hexenoyl-CoA. 3-Hydroxy-5-methylhex-4-enoyl-CoA + NAD+ <=> 5-Methyl-3-oxo-4-hexenoyl-CoA + NADH + H+ (R08094, EC 1.1.1.35). Catalysed by 3-hydroxyacyl-CoA dehydrogenase / enoyl-CoA hydratase / 3-hydroxybutyryl-CoA epimerase: fadJ; 3-hydroxyacyl-CoA dehydrogenase / enoyl-CoA hydratase / 3-hydroxybutyryl-CoA epimerase / enoyl-CoA isomerase: fadB.
* 5-Methyl-3-oxo-4-hexenoyl-CoA => 3-Methylcrotonyl-CoA. 5-Methyl-3-oxo-4-hexenoyl-CoA + CoA <=> 3-Methylcrotonyl-CoA + Acetyl-CoA (R08095, EC 2.3.1.16). Catalysed by acetyl-CoA acyltransferase: fadI, CEQ32_16325.
* cis-2-Methyl-5-isopropylhexa-2,5-dienoyl-CoA => 3-Hydroxy-2,6-dimethyl-5-methylene-heptanoyl-CoA. cis-2-Methyl-5-isopropylhexa-2,5-dienoyl-CoA + H2O <=> 3-Hydroxy-2,6-dimethyl-5-methylene-heptanoyl-CoA (R06411, EC 4.2.1.17). Catalysed by 3-hydroxyacyl-CoA dehydrogenase / enoyl-CoA hydratase / 3-hydroxybutyryl-CoA epimerase: fadJ; 3-hydroxyacyl-CoA dehydrogenase / enoyl-CoA hydratase / 3-hydroxybutyryl-CoA epimerase / enoyl-CoA isomerase: fadB.
* trans-2-Methyl-5-isopropylhexa-2,5-dienoyl-CoA => 3-Hydroxy-2,6-dimethyl-5-methylene-heptanoyl-CoA. trans-2-Methyl-5-isopropylhexa-2,5-dienoyl-CoA + H2O <=> 3-Hydroxy-2,6-dimethyl-5-methylene-heptanoyl-CoA (R06412, EC 4.2.1.17). Catalysed by 3-hydroxyacyl-CoA dehydrogenase / enoyl-CoA hydratase / 3-hydroxybutyryl-CoA epimerase: fadJ; 3-hydroxyacyl-CoA dehydrogenase / enoyl-CoA hydratase / 3-hydroxybutyryl-CoA epimerase / enoyl-CoA isomerase: fadB.
